MCAM
Organism: Bos taurus

Receptors in cell-cell communication lists:
MCAM: listed by ConnectomeDB2025; inferred from the human pair; PMID 17982057